# Phosphotransferase system (PTS) - Vibrio aestuarianus 08_114_4T3
KEGG pathway vaes02060
Organism: Vibrio aestuarianus 08_114_4T3 (Prokaryotes > Bacteria > other Gammaproteobacteria > Vibrionales)
Projected from a reference pathway through KEGG orthologs, so not all of it need apply to this organism.
Only part of this genome's gene assignments is listed here.
Class: Environmental Information Processing > Membrane transport

The phosphoenolpyruvate (PEP)-dependent phosphotransferase system (PTS) is a major mechanism used by bacteria for uptake of carbohydrates, particularly hexoses, hexitols, and disaccharides, where the source of energy is from PEP. The PTS consists of two general components, enzyme I (EI) and histidine phosphocarrier protein (HPr), and of membrane-bound sugar specific permeases (enzymes II). Each enzyme II (EII) complex consists of one or two hydrophobic integral membrane domains (domains C and D) and two hydrophilic domains (domains A and B). EII complexes may exist as distinct proteins or as a single multidomain protein. The PTS catalyzes the uptake of carbohydrates and their conversion into their respective phosphoesters during transport. There are four successive phosphoryl transfers in the PTS. Initial autophosphorylation of EI, using PEP as a substrate, is followed by transfer of the phosphoryl group from EI to HPr. EIIA catalyzes the self-phosphoryl transfer from HPr after which the phosphoryl group is transferred to histidine or cysteine residues of EIIB. The sugar is transported through the membrane-bound EIIC and is phosphorylated by the appropriate sugar-specific EIIB.

[Interactions and regulation (reference wiring, genes placed by orthology)]
- D-Glucose is linked to the complex of crr + ptsG (relation type not given).
- The complex of crr + ptsG is linked to D-Glucose 6-phosphate (relation type not given).
- Maltose/D-Glucose is linked to crr (relation type not given).
- crr is linked to Maltose 6'-phosphate/D-Glucose 6-phosphate (relation type not given).
- Arbutin/Salicin/Cellobiose is linked to crr (relation type not given).
- crr is linked to Arbutin 6-phosphate/Salicin 6-phosphate/6-Phospho-beta-D-glucosyl-(1,4)-D-glucose (relation type not given).
- Nitrogen is linked to ptsN (relation type not given).
- alpha,alpha-Trehalose is linked to crr (relation type not given).
- crr is linked to alpha,alpha'-Trehalose 6-phosphate (relation type not given).
- N-Acetylmuramate is linked to crr (relation type not given).
- crr is linked to N-Acetylmuramic acid 6-phosphate (relation type not given).

[Genes]
- crr (MCL31_02700): sugar PTS system EIIA component [K02777; EC 2.7.1.-]
- ptsG (MCL31_11970): glucose PTS system EIICB or EIICBA component [K02779; EC 2.7.1.199]
- ptsN (MCL31_09000): nitrogen PTS system EIIA component [K02806; EC 2.7.1.-]
- ptsI (MCL31_02695): phosphoenolpyruvate-protein phosphotransferase (PTS system enzyme I) [K08483; EC 2.7.3.9]
